Organism: Trogon melanurus. Proteins placed by automatic annotation (unreviewed entries).

Member. Genes: Inpp4b (TROMEL_R11477, A0A7L0E461)
  1D-myo-inositol 3,4-bisphosphate + H2O = 1D-myo-inositol 3-phosphate + phosphate [RHEA:43388]
Member. Genes: Inpp4a (TROMEL_R02510, A0A7L0E8J8)
  1D-myo-inositol 1,3,4-trisphosphate + H2O = 1D-myo-inositol 1,3-bisphosphate + phosphate [RHEA:43392]
  1D-myo-inositol 3,4-bisphosphate + H2O = 1D-myo-inositol 3-phosphate + phosphate [RHEA:43388]

Pathway: phosphatidylinositol signaling pathway (signal transduction) in Trogon melanurus.
